A KEGG organism pathway
Organism: Caproiciproducens sp. NJN-50 (Prokaryotes > Bacteria > Clostridia > Caproiciproducens)
Derived from the reference map by orthology, which does not show that the pathway is active here.
Only part of this genome's gene assignments is listed here.

Reaction sequence 1:
(1) Tetrahydrofolate <=> 5,10-Methylenetetrahydrofolate. 5,10-Methylenetetrahydrofolate + Glycine + H2O <=> Tetrahydrofolate + L-Serine (R00945, EC 2.1.2.1). Catalysed by glycine hydroxymethyltransferase: EQM14_06150.
(2) 5,10-Methylenetetrahydrofolate <=> 5,10-Methenyltetrahydrofolate. 5,10-Methylenetetrahydrofolate + NADP+ <=> 5,10-Methenyltetrahydrofolate + NADPH (R01220, EC 1.5.1.5). Catalysed by methylenetetrahydrofolate dehydrogenase (NADP+) / methenyltetrahydrofolate cyclohydrolase: folD (EQM14_08015).
(3) 5,10-Methenyltetrahydrofolate <=> 10-Formyltetrahydrofolate. 5,10-Methenyltetrahydrofolate + H2O <=> 10-Formyltetrahydrofolate + H+ (R01655, EC 3.5.4.9). Catalysed by methylenetetrahydrofolate dehydrogenase (NADP+) / methenyltetrahydrofolate cyclohydrolase: folD.
(4) 10-Formyltetrahydrofolate <=> Tetrahydrofolate. Tetrahydrofolate + Formate + ATP <=> ADP + Orthophosphate + 10-Formyltetrahydrofolate (R00943, EC 6.3.4.3). Catalysed by formate--tetrahydrofolate ligase: EQM14_08480.

Further reactions:
- L-Methionine => S-Adenosyl-L-methionine. Orthophosphate + Diphosphate + S-Adenosyl-L-methionine <=> ATP + L-Methionine + H2O (R00177, EC 2.5.1.6). Catalysed by S-adenosylmethionine synthetase: EQM14_03990, EQM14_07590.
- 5-Methyltetrahydrofolate <=> Tetrahydrofolate. 5-Methyltetrahydrofolate + L-Homocysteine <=> Tetrahydrofolate + L-Methionine (R00946, EC 2.1.1.13). Catalysed by 5-methyltetrahydrofolate--homocysteine methyltransferase: EQM14_07470.
- Tetrahydrofolate <=> 5,10-Methylenetetrahydrofolate. [Protein]-S8-aminomethyldihydrolipoyllysine + Tetrahydrofolate <=> Dihydrolipoylprotein + 5,10-Methylenetetrahydrofolate + Ammonia (R04125, EC 2.1.2.10). Catalysed by glycine cleavage system T protein (aminomethyltransferase): gcvT (EQM14_04900).
- 5,10-Methylenetetrahydrofolate <=> Tetrahydrofolate. 5,10-Methylenetetrahydrofolate + dUMP + NADPH + H+ <=> Tetrahydrofolate + dTMP + NADP+ (R06613, EC 2.1.1.148). Catalysed by thymidylate synthase (FAD): EQM14_07130.
- 5,10-Methylenetetrahydrofolate => 5-Methyltetrahydrofolate. 5-Methyltetrahydrofolate + NAD+ <=> 5,10-Methylenetetrahydrofolate + NADH + H+ (R07168, EC 1.5.1.54). Catalysed by methylenetetrahydrofolate reductase (NADH): metF (EQM14_11895), metF (EQM14_12570).
- 5,10-Methenyltetrahydrofolate => Folinic acid. Folinic acid <=> 5,10-Methenyltetrahydrofolate + H2O (R02300, EC 2.1.2.10). Catalysed by glycine cleavage system T protein (aminomethyltransferase): gcvT.
- Folinic acid => 5,10-Methenyltetrahydrofolate. ATP + Folinic acid + H+ <=> ADP + Orthophosphate + 5,10-Methenyltetrahydrofolate (R02301, EC 6.3.3.2). Catalysed by 5-formyltetrahydrofolate cyclo-ligase: EQM14_07155.
- 5,10-Methenyltetrahydrofolate => Tetrahydrofolate. 5'-Phosphoribosylglycinamide + 5,10-Methenyltetrahydrofolate + H2O <=> 5'-Phosphoribosyl-N-formylglycinamide + Tetrahydrofolate (R04326, EC 2.1.2.2). Catalysed by phosphoribosylglycinamide formyltransferase 1: EQM14_08600.
- 10-Formyltetrahydrofolate <=> Tetrahydrofolate. 10-Formyltetrahydrofolate + 5'-Phosphoribosylglycinamide <=> Tetrahydrofolate + 5'-Phosphoribosyl-N-formylglycinamide (R04325, EC 2.1.2.2). Catalysed by phosphoribosylglycinamide formyltransferase 1: EQM14_08600.
- 10-Formyltetrahydrofolate <=> Tetrahydrofolate. 10-Formyltetrahydrofolate + 1-(5'-Phosphoribosyl)-5-amino-4-imidazolecarboxamide <=> Tetrahydrofolate + 1-(5'-Phosphoribosyl)-5-formamido-4-imidazolecarboxamide (R04560, EC 2.1.2.3). Catalysed by phosphoribosylaminoimidazolecarboxamide formyltransferase / IMP cyclohydrolase: EQM14_08590.

Other genes on the map:
- EQM14_04890: aminomethyl-transferring glycine dehydrogenase subunit GcvPA [K00282; EC 1.4.4.2]
- EQM14_04885: glycine dehydrogenase subunit 2 [K00283; EC 1.4.4.2]
- lpdA (EQM14_04875): dihydrolipoyl dehydrogenase [K00382; EC 1.8.1.4]
- gcvH (EQM14_04895): glycine cleavage system H protein [K02437]

The pathway described above: One carbon pool by folate - Caproiciproducens sp. NJN-50
KEGG pathway capr00670
Class: Metabolism > Metabolism of cofactors and vitamins

Modules complete in this genome:
- C1-unit interconversion, prokaryotes (M00140)
- Glycine cleavage system (M00621)
